D-Amino acid metabolism - Apis florea (little honeybee)
KEGG pathway aflr00470
Organism: Apis florea (little honeybee) (Eukaryotes > Animals > Insects > Hymenoptera)
Genes are placed on KEGG's reference pathway by orthology. The organism may not use every step.
Class: Metabolism > Metabolism of other amino acids

[Reactions]
- D-Aspartate => Oxaloacetate. D-Aspartate + H2O + Oxygen <=> Oxaloacetate + Ammonia + Hydrogen peroxide (R00359, EC 1.4.3.1). Catalysed by D-aspartate oxidase: Daao1 (100867781).
- D-Glutamine => D-Glutamate. D-Glutamine + H2O <=> D-Glutamate + Ammonia (R01579, EC 3.5.1.2). Catalysed by glutaminase: GLS (100863837).
